GDP-L-fucose biosynthesis via de novo pathway in Mycobacterium vicinigordonae

Class: Nucleotide-sugar biosynthesis. Proteins placed by automatic annotation (unreviewed entries).

Sub-pathway: GDP-L-fucose from GDP-alpha-D-mannose
Step 2 of 2: GDP-L-fucose synthase (EC 1.1.1.271). Genes: fcl (H0P51_12525, A0A7D6I4A6)
  GDP-beta-L-fucose + NADP(+) = GDP-4-dehydro-alpha-D-rhamnose + NADPH + H(+) [RHEA:18885]
